A KEGG organism pathway
Organism: Campylobacter geochelonis (Prokaryotes > Bacteria > Campylobacterota > Campylobacter)
Projected from a reference pathway through KEGG orthologs, so not all of it need apply to this organism.

[Reactions]
  5-Oxopentanoate <=> Glutarate. 5-Oxopentanoate + NAD+ + H2O <=> Glutarate + NADH + H+ (R02401, EC 1.2.1.20). Catalysed by succinate-semialdehyde dehydrogenase / glutarate-semialdehyde dehydrogenase: gabD (CGEO_1212).
  D-Lysine <=> 6-Amino-2-oxohexanoate. D-Lysine + 2-Oxo acid <=> 6-Amino-2-oxohexanoate + D-Amino acid (R02851, EC 2.6.1.21). Catalysed by D-alanine transaminase: CGEO_1218.

This pathway is Lysine degradation - Campylobacter geochelonis.
KEGG pathway cgeo00310
Class: Metabolism > Amino acid metabolism
